Organism: Populus trichocarpa
Source: PoplarCyc Gramene table (computationally predicted pathway/genome database)

Steps:
1. urate + dioxygen + H2O => (S)-5-hydroxyisourate + hydrogen peroxide (EC 1.7.3.3)
   enzyme: factor-independent urate hydroxylase, encoded by GDPS-50830
2. (S)-5-hydroxyisourate + H2O => (S)-2-oxo-4-hydroxy-4-carboxy-5-ureidoimidazoline + H+ (EC 3.5.2.17)
   enzyme: hydroxyisourate hydrolase, encoded by GDPS-49011, GDPS-49010, GDPS-46480
3. H+ + (S)-2-oxo-4-hydroxy-4-carboxy-5-ureidoimidazoline => (S)-(+)-allantoin + CO2 (EC 4.1.1.97)
   no enzyme is linked to this step in the database

Genes (4): GDPS-50830, GDPS-49011, GDPS-49010, GDPS-46480

The pathway described above is: urate degradation to allantoin

Identifier: PWY-5691
Pathway class: Urate Degradation
Linked pathways: (S)-(+)-allantoin -> Allantoin Degradation
Evidence in the reference record: computational, experimental
References: PMID 1998721

Summary (from the reference record of this pathway):
The purine degradation pathway plays an important role in nitrogen metabolism in most organisms. The final product of de novo purine biosynthesis, IMP, is degraded through sequential enzymatic steps into urate, which contains a high level of nitrogen [PMID 11891236] (see purine nucleotides degradation I (plants)). In most organisms, including some bacteria, plants, and certain animals, urate is metabolized via a common pathway, producing the stereospecific form (S)-(+)-allantoin as the final product [PMID 16317038]. Some organisms that are not able to degrade urate include humans, apes, birds and reptiles [PMID 16462750]. It has previously been thought that allantoin is formed from urate in a single step, catalyzed by sepiapterin reductase. However, it is now established that the process involves three different enzymes [PMID 16462750]. In the first step of the pathway factor-independent urate hydroxylase catalyzes the conversion of urate to 5-hydroxyisourate. 5-hydroxyisourate is relatively unstable, and indeed decomposes in vitro to yield allantoin. However, this spontaneous reaction is unlikely to be physiologically relevant, because spontaneous decomposition yields racemic allantoin, while organisms contain mostly the (S)-(+)-allantoin enantiomer. An enzyme that catalyzes the hydrolysis of the N1-C6 bond of 5-hydroxyisourate, forming 2-oxo-4-hydroxy-4-carboxy-5-ureidoimidazoline, has been discovered and isolated from Glycine max [PMID 10567345]. An enzyme that catalyzes the decarboxylation of 2-oxo-4-hydroxy-4-carboxy-5-ureidoimidazoline to (S)-(+)-allantoin was first discovered in mouse [PMID 16462750] and later purified from Arabidopsis thaliana col[PMID 20167108, 20511299] and Bacillus subtilis [PMID 17567580]. This pathway is part of various metaboilc processes, including both degradative pathways, such as the degradation of purines to glyoxylate and urea or ammonia, and biosynthetic pathways, such as the plant biosynthesis of ureides, which is part of the mechanism used by tropical legumes to trasport the nitrogen fixed by their bacterial symbionts in the root nodules to the rest of the plant (see ureide biosynthesis).
